EMBL GEMs Algoriphagus faecimaris DSM 23095, a genome-scale metabolic model of Algoriphagus faecimaris DSM 23095: subsystems with one or two reactions
The model file names no subsystems; reactions are grouped by the subsystem or pathway that their identifiers have in BiGG, VMH, KEGG or MetaCyc, so a group may be only a fragment of its pathway.

- 2-Oxoglutarate + H+ + Isochorismate → 2-Succinyl-6-hydroxy-2,4-cyclohexadiene-1-carboxylate + CO2 + Pyruvate in the cytosol. 2 succinyl 6 hydroxy 2 4 cyclohexadiene 1 carboxylate synthase (EC 2.2.1.9, 2.5.1.64, 4.1.1.71), encoded by WP_087938936.1.
Subsystem: Ubiquinone and other terpenoid-quinone biosynthesis

- 4-Aminobutanal + H2O + NADP+ → 4-Aminobutanoate + 2 H+ + NADPH in the cytosol. 4-Aminobutyraldehyde:NAD+ oxidoreductase (EC 1.2.1.3), encoded by WP_087937654.1.
Subsystem: Urea cycle and metabolism of amino groups

- Crotonoyl-CoA + H+ + NADH → Butanoyl-CoA + NAD+ in the cytosol. Acyl-CoA dehydrogenase (butanoyl-CoA) (EC 1.3.99.2), encoded by WP_087938089.1 or WP_087938662.1 or WP_087939864.1.
- H+ + Trans-Hex-2-enoyl-CoA + NADH → Hexanoyl-CoA (n-C6:0CoA) + NAD+ in the cytosol. Acyl-CoA dehydrogenase (hexanoyl-CoA) (EC 1.3.1.44), encoded by WP_087938089.1 or WP_087938662.1.
Subsystem: Fatty Acid Degradation

- ATP + CoA + Propionate (n-C3:0) → AMP + Propanoyl-CoA + Diphosphate in the cytosol. Acetyl-CoA synthase (propionate) (EC 6.2.1.17), encoded by WP_087938599.1.
- ATP + Bicarbonate + Propanoyl-CoA → ADP + H+ + (S)-Methylmalonyl-CoA + Phosphate in the cytosol. Propionyl-CoA carboxylase (EC 6.4.1.3), encoded by WP_087941227.1.
Subsystem: Propanoate metabolism

- DAMP + DATP ⇌ 2 DADP in the cytosol. Adenylate kinase (d form), encoded by WP_087937817.1.
- ATP + H+ + Sulfate → Adenosine 5'-phosphosulfate + Diphosphate in the cytosol. Sulfate adenylyltransferase (EC 2.7.7.4), encoded by WP_087940900.1 and WP_087940901.1.
Subsystem: Nucleotides

- 5-amino-1-(5-phospho-D-ribosyl)imidazole + CO2 ⇌ 5-amino-1-(5-phospho-D-ribosyl)imidazole-4-carboxylate + H+ in the cytosol. Phosphoribosylaminoimidazole carboxylase (EC 4.1.1.21), encoded by WP_087941074.1 and WP_087941075.1.
Subsystem: IMP Biosynthesis

- 2-Oxoglutarate + D-Alanine ⇌ D-Glutamate + Pyruvate in the cytosol. D-alanine transaminase (EC 2.6.1.21), encoded by WP_087941296.1.
Subsystem: Stickland Reaction

- D-Glyceraldehyde + H+ + NADPH → Glycerol + NADP+ in the cytosol. Alcohol dehydrogenase  glycerol  NADP (EC 1.1.1.72), encoded by WP_087939113.1.
- D-Glyceraldehyde + H2O + NAD+ → (R)-Glycerate + 2 H+ + NADH in the cytosol. D-Glyceraldehyde dehydrogenase (EC 1.2.1.3), encoded by WP_087937654.1 or WP_087941068.1.
Subsystem: Glycerolipid metabolism

- Hydrogen peroxide + Methanol → Formaldehyde + 2 H2O in the cytosol. Peroxidase (multiple substrates) (EC 1.11.1.7), encoded by WP_087941168.1.
- Formaldehyde + H2O + NAD+ → Formate + 2 H+ + NADH in the cytosol. Aldehyde dehydrogenase  formaldehyde  NAD (EC 1.2.1.46), encoded by WP_087941068.1.
Subsystem: Redox Metabolism

- 199 H2O + Amylose (n=300 repeat units, alpha-1,4-glc) → 100 D-Glucose + 100 Maltose in the extracellular space. Amylose hydrolysis by alpha-1,4-amylase, encoded by WP_087939469.1.
Subsystem: Starch metabolism

- Chorismate + Ammonium → Anthranilate + H+ + H2O + Pyruvate in the cytosol. Anthranilate synthase 2 (EC 4.1.3.27), encoded by WP_087937577.1 and WP_087937578.1.
Subsystem: Phenylalanine, tyrosine and tryptophan biosynthesis

- L-Arginine + H2O → Ornithine + Urea in the cytosol. Arginase (EC 3.5.3.1), encoded by WP_087940469.1.
Subsystem: Urea cycle/amino group metabolism

- H2O + Cellobiose → 2 D-Glucose in the cytosol. Beta-glucosidase (EC 3.2.1.74), encoded by WP_087939705.1.
- H2O + Maltose → 2 D-Glucose in the cytosol. Alpha glucosidase (EC 3.2.1.20), encoded by WP_087938356.1.
Subsystem: Starch and sucrose metabolism

- ATP [cytosol] + H2O [cytosol] + Choline sulfate [periplasm] → ADP [cytosol] + H+ [cytosol] + Phosphate [cytosol] + Choline sulfate [cytosol]. Choline sulfate ABC transporter, no gene assigned.
Subsystem: Transport, ABC system

- H2O + Choline sulfate → Choline + H+ + Sulfate in the cytosol. CHOLINE-SULFATASE-RXN (EC 3.1.6.6), encoded by WP_087939448.1.
Subsystem: Alternate Carbon and Nitrogen source, Amines and Polyamines Metabolism

- ATP + Deoxyadenosine → ADP + DAMP + H+ in the cytosol. Deoxyadenosine kinase (EC 2.7.1.76), encoded by WP_087939821.1.
Subsystem: Purine metabolism

- 2,3-Dihydrodipicolinate + H+ + NADH ⇌ NAD+ + 2,3,4,5-Tetrahydrodipicolinate in the cytosol. Dihydrodipicolinate reductase (NADH) reversible (EC 1.3.1.26), encoded by WP_087939414.1.
Subsystem: Lysine biosynthesis

- Dihydroneopterin → Glycolaldehyde + 2 Amino 4 hydroxy 6 hydroxymethyl 7 8 dihydropteridine in the cytosol. Dihydroneopterin aldolase, encoded by WP_087938980.1.
- Chorismate + Ammonium → 4-amino-4-deoxychorismate + H2O in the cytosol. PABB (EC 2.6.1.85), encoded by WP_087939169.1.
Subsystem: Folate biosynthesis

- (S)-Dihydroorotate + Menaquinone 6 ⇌ Orotate + Menaquinol 6 in the cytosol. DHORD3 (EC 1.3.3.1), encoded by WP_087941041.1.
Subsystem: UTP/CTP de novo Synthesis

- 5,6-dihydrouracil + H2O → H+ + N-Carbamoyl-beta-alanine in the cytosol. Dihydropyrimidinase (5,6-dihydrouracil) (EC 3.5.2.2), no gene assigned.
- 2 H+ + H2O + N-Carbamoyl-beta-alanine → Beta-Alanine + CO2 + Ammonium in the cytosol. B-ureidopropionase (EC 3.5.1.6), encoded by WP_087940358.1.
Subsystem: Pyrimidine catabolism

- Farnesyl diphosphate + 7 Isopentenyl diphosphate → 7 Diphosphate + All trans Decaprenyl diphosphate in the cytosol. Decaprenyl synthase (EC 2.5.1.91), encoded by WP_087938761.1.
- Isopentenyl diphosphate + All trans Decaprenyl diphosphate → Diphosphate + Undecaprenyl diphosphate in the cytosol. Undecaprenyl-diphosphate synthase, encoded by WP_087938761.1.
Subsystem: Polyprenyl Metabolism

- 124 H2O + Celluose (n=500 repeating units, beta-1,4 glc) → 125 Cellulose (n=4 repeating units) in the extracellular space. Endoglucanase (beta-1,4 glc) (extracellular), encoded by WP_087937688.1.
Subsystem: Cellulose Metabolism

- ATP + CoA + Hexadecanoate (n-C16:0) → AMP + Palmitoyl-CoA (n-C16:0CoA) + Diphosphate in the cytosol. Fatty acid  CoA ligase  hexadecanoate (EC 6.2.1.3), encoded by WP_087939869.1.
Subsystem: Fatty acid activation

- Decanoate (n-C10:0) + 3 H+ + Malonyl-CoA + 2 NADPH → CO2 + CoA + Dodecanoate (n-C12:0) + H2O + 2 NADP+ in the cytosol. Fatty acid synthase  n C120 (EC 2.3.1.85), no gene assigned.
- H2O + Phosphatidylethanolamine (dihexadecanoyl, n-C16:0) → 2-Acyl-sn-glycero-3-phosphoethanolamine (n-C16:0) + H+ + Hexadecanoate (n-C16:0) in the cytosol. PLIPA1E160 (EC 3.1.1.32), no gene assigned.
Subsystem: Fatty Acid Metabolism

- O2 + Flavin mononucleotide reduced + Hexanesulfonate → FMN + H+ + H2O + Sulfite + Hexanal in the cytosol. FMN dependent monooxygenase  hexanesulfonate, no gene assigned.
Subsystem: Phosphate and sulfur

- FAD [cytosol] + D-Gluconate [periplasm] ⇌ FADH2 [cytosol] + 2-Dehydro-D-gluconate [periplasm]. GADktpp (EC 1.1.99.3), encoded by WP_087937775.1 and WP_087939200.1.
Subsystem: Glycolysis

- Glycine + H+ + Lipoylprotein → CO2 + S Aminomethyldihydrolipoylprotein in the cytosol. Glycine-cleavage complex (EC 1.4.4.2), no gene assigned.
Subsystem: Glycine, serine and threonine metabolism

- 5,6,7,8-Tetrahydrofolate + S Aminomethyldihydrolipoylprotein → 5,10-Methylenetetrahydrofolate + Ammonium + Dihydrolipolprotein in the cytosol. Glycine cleavage complex (EC 2.1.2.10), encoded by WP_087938964.1 or (WP_087938840.1 and WP_087938964.1).
Subsystem: One carbon pool by folate

- 5 L Glutamyl L alanine → L-Alanine + 5-Oxoproline in the cytosol. GGLUCT2, no gene assigned.
Subsystem: Membrane Metabolism

- 4-Aminobutanoate [cytosol] + L-Glutamate [extracellular space] ⇌ L-Glutamate [cytosol] + 4-Aminobutanoate [extracellular space]. 4-aminobutyrate/glutamate antiport, no gene assigned.
Subsystem: Putative Transporters

- 1124 H2O + Glycogen (n=1500 repeat units) (glc alpha 1,4/6 glc) → 750 D-Glucose + 375 Maltose in the extracellular space. Glycogen hydrolysis by samylases, encoded by WP_087939469.1.
Subsystem: Glycogen Metabolism

- (R)-S-Lactoylglutathione ⇌ Reduced glutathione + Methylglyoxal in the cytosol. Glyoxalase I; Ni-dependent (EC 4.4.1.5), encoded by WP_087938437.1.
Subsystem: Calvin cycle/Pentose phosphate pathway

- 2 Reduced glutathione + Hydrogen peroxide → Oxidized glutathione + 2 H2O in the cytosol. Glutathione peridoxase (EC 1.11.1.9), encoded by WP_087940446.1.
- ATP + 2 H2O + 5-Oxoproline → ADP + L-Glutamate + H+ + Phosphate in the cytosol. 5-Oxoproline amidohydrolase (ATP-hydrolysing) (ir) (EC 3.5.2.9), no gene assigned.
Subsystem: Glutathione metabolism

- CO2 + H2O ⇌ H+ + Bicarbonate in the cytosol. HCO3 equilibration reaction (EC 4.2.1.1), encoded by WP_087938164.1 or WP_087938165.1 or WP_087940610.1 (can also be spontaneous).
Subsystem: Butanoate metabolism

- Isocitrate + NAD+ ⇌ 2-Oxoglutarate + CO2 + NADH in the cytosol. Isocitrate dehydrogenase (NAD) (EC 1.1.1.41), encoded by WP_087938830.1.
Subsystem: Citrate cycle (TCA cycle)

- Potassium [cytosol] + H+ [extracellular space] → H+ [cytosol] + Potassium [extracellular space]. Potassium transport out via proton antiport, encoded by WP_087937869.1 or WP_087937870.1 or WP_087937871.1 or WP_087937872.1 or WP_087937873.1 or WP_087937874.1.
Subsystem: Channel-type facilitator

- D-Lactate + Menaquinone 6 → Pyruvate + Menaquinol 6 in the cytosol. LDH D1, encoded by WP_087938947.1.
Subsystem: Respiratory chain

- 14 H2O + Laminarin (n=30 repeat units, beta -1,3 glc) → 15 Laminaribiose in the extracellular space. Laminarinase (extracellular), encoded by WP_087938129.1.
Subsystem: Laminarine Metabolism

- GTP + H+ + D-Mannose 1-phosphate → GDP-D-mannose + Diphosphate in the cytosol. Mannose 1 phosphate guanylyltransferase (EC 2.7.7.13), encoded by WP_087938261.1.
- NAD+ + D-Sorbitol → D-Fructose + H+ + NADH in the cytosol. D sorbitol dehydrogenase  D fructose producing (EC 1.1.1.15), encoded by WP_087938967.1.
Subsystem: Fructose and mannose metabolism

- 2-C-methyl-D-erythritol 2,4-cyclodiphosphate + NADPH → 1-hydroxy-2-methyl-2-(E)-butenyl 4-diphosphate + H2O + NADP+ in the cytosol. 2C-methyl-D-erythritol 2,4 cyclodiphosphate dehydratase, encoded by WP_087940236.1.
Subsystem: Terpenoid backbone biosynthesis

- D-Glucose 6-phosphate → 1D-myo-Inositol 1-phosphate in the cytosol. Myo Inositol 1 phosphate synthase (EC 5.5.1.4), no gene assigned.
Subsystem: Inositol phosphate metabolism

- CoA + NAD+ + Propanal ⇌ H+ + NADH + Propanoyl-CoA in the cytosol. Methylmalonate-semialdehyde dehydrogenase (propanol) (EC 1.2.1.87), no gene assigned.
Subsystem: 1 2 Propanediol Catabolism

- H+ + Nicotinate + 5-Phospho-alpha-D-ribose 1-diphosphate → Nicotinate D-ribonucleotide + Diphosphate in the cytosol. NAPRTase (EC 2.4.2.11), encoded by WP_087940305.1.
Subsystem: Nicotinate and nicotinamide metabolism

- H+ + Ammonia ⇌ Ammonium in the cytosol. Ammomnium proton dissociation, spontaneous (no gene).
Subsystem: Other

- ATP + H2O → ADP + H+ + Phosphate in the cytosol. Nucleoside-triphosphatase (ATP) (EC 3.6.4.9), encoded by WP_087937726.1 or WP_087938508.1 or WP_087938869.1.
- ATP + H2O → ADP + H+ + Phosphate in the cytosol. ATP maintenance requirement (EC 3.6.1.15, 3.6.1.3, 3.6.1.5), spontaneous (no gene).
Subsystem: Biomass and maintenance functions

- Nitrate + Reduced thioredoxin → H2O + Nitrite + Oxidized thioredoxin in the cytosol. NTRARz, encoded by WP_087938768.1.
Subsystem: Nitrite metabolism

- Phenylacetic acid [extracellular space] ⇌ Phenylacetic acid [periplasm]. Phenylacetic acid transport via outer membrane porin, encoded by WP_087938649.1.
Subsystem: Aromatic Acid Breakdown

- H+ + Pyruvate + Lipoamide → CO2 + S-Acetyldihydrolipoamide in the cytosol. Pyruvate dehydrogenase (lipoamide) (EC 1.2.4.1), encoded by WP_087937794.1.
- CoA + S-Acetyldihydrolipoamide ⇌ Acetyl-CoA + Dihydrolipoamide in the cytosol. Pyruvate dehydrogenase (dihydrolipoamide) reversible (EC 2.3.1.12), no gene assigned.
Subsystem: Gluconeogenesis

- ATP + Diphosphate → ADP + Inorganic triphosphate in the cytosol. Polyphosphate kinase, encoded by WP_087939508.1 or WP_087940324.1.
- ATP + Phosphate → ADP + Diphosphate in the cytosol. Polyphosphate kinase, encoded by WP_087939508.1.
Subsystem: Respiration

- O2 + Pyridoxine → Hydrogen peroxide + Pyridoxal in the cytosol. Pyridoxine oxidase (EC 1.4.3.5), encoded by WP_087938115.1 or WP_087939315.1.
Subsystem: Vitamin B6 metabolism

- 2 Hydrogen peroxide + Pyridoxamine → 2 H2O + Ammonium + 0.5 O2 + Pyridoxal in the cytosol. Pyridoxal oxidase (EC 1.4.3.5), encoded by WP_087938115.1.
Subsystem: Pyridoxine Metabolism

- H2O + Raffinose → D-Fructose + Melibiose in the periplasm. Raffinose hydrolase (EC 3.2.1.26), no gene assigned.
Subsystem: Alternate Carbon source

- H+ [extracellular space] + Ribitol [extracellular space] → H+ [cytosol] + Ribitol [cytosol]. Ribitol transport in via proton symporter, no gene assigned.
- NAD+ + Ribitol ⇌ H+ + NADH + D-Ribulose in the cytosol. Ribitol dehydrogenase (EC 1.1.1.56), encoded by WP_087940837.1.
Subsystem: Pentose and glucuronate interconversions

- H+ [extracellular space] + D-Sorbitol [extracellular space] → H+ [cytosol] + D-Sorbitol [cytosol]. D sorbitol transport in via proton symport, no gene assigned.
Subsystem: Secondary transporters

- 4 H+ + Succinyl-CoA + Benzoate ⇌ Succinate + Benzoyl-CoA in the cytosol. Succinyl:benzoate CoA transferase, encoded by WP_087940637.1.
- 4-Hydroxybenzoate + Succinyl-CoA ⇌ Succinate + 4 hydroxybenoyl CoA in the cytosol. Succinyl:4-hydroxybenzoate CoA transferase, encoded by WP_087940637.1.
Subsystem: Aromatic Compound degradation

- ATP [cytosol] + H2O [cytosol] + Succinate [extracellular space] → ADP [cytosol] + H+ [cytosol] + Phosphate [cytosol] + Succinate [cytosol]. Succinate transport via ABC system, encoded by WP_087939686.1.
Subsystem: SUCC transport

- DTDP-L-rhamnose + NADP+ ⇌ DTDP-4-dehydro-6-deoxy-L-mannose + H+ + NADPH in the cytosol. DTDP-4-dehydrorhamnose reductase (EC 1.1.1.133), encoded by WP_087938480.1.
Subsystem: Lipopolysaccharide biosynthesis

- Hydrogen peroxide + Reduced thioredoxin → 2 H2O + Oxidized thioredoxin in the cytosol. Hydrogen peroxide reductase (thioredoxin) (EC 1.11.1.16), encoded by (WP_087937625.1 and WP_087940615.1) or (WP_087938559.1 and WP_087940615.1).
Subsystem: Cofactor and Prosthetic Group Metabolism

- 2-Oxoglutarate + L-Tryptophan ⇌ L-Glutamate + Indolepyruvate in the cytosol. Tryptophan transaminase (EC 2.6.1.27), encoded by WP_087939699.1.
Subsystem: Tryptophan metabolism

- H2O + UDP-N-acetyl-D-glucosamine → N-Acetyl-D-mannosamine + H+ + UDP in the cytosol. UDP-N-acetyl-D-glucosamine 2-epimerase (Hydrolysis) (EC 5.1.3.7), encoded by WP_087938295.1.
Subsystem: Aminosugar metabolism